Pathway: Atrazine degradation - Bifidobacterium subtile
KEGG pathway bsue00791
Organism: Bifidobacterium subtile (Prokaryotes > Bacteria > Actinomycetota > Bifidobacterium)
Projected from a reference pathway through KEGG orthologs, so not all of it need apply to this organism.
Class: Metabolism > Xenobiotics biodegradation and metabolism

[Reactions]
  Urea => CO2. Urea + H2O <=> CO2 + 2 Ammonia (R00131, EC 3.5.1.5). Catalysed by urease subunit alpha: ureC (BS3272_06295); urease subunit gamma/beta: BS3272_06300.
  Urea-1-carboxylate => CO2. Urea-1-carboxylate + H2O <=> 2 CO2 + 2 Ammonia (R00005, EC 3.5.1.54). Catalysed by allophanate hydrolase: atzF (BS3272_02035).
  Urea => HCO3-. Urea + 2 H2O <=> HCO3- + 2 Ammonia (R13420, EC 3.5.1.5). Catalysed by urease subunit alpha: ureC; urease subunit gamma/beta: BS3272_06300.
  Biuret => Urea-1-carboxylate. Biuret + H2O <=> Urea-1-carboxylate + Ammonia (R05563, EC 3.5.1.84). Catalysed by biuret amidohydrolase: BS3272_02065, BS3272_02070.
